Pathway: Porphyrin metabolism - Idiomarina loihiensis GSL 199
KEGG pathway ili00860
Organism: Idiomarina loihiensis GSL 199 (Prokaryotes > Bacteria > other Gammaproteobacteria > Idiomarina)
The steps and any description are KEGG's general ones. This genome's genes are matched to them by orthology.
Class: Metabolism > Metabolism of cofactors and vitamins

Heme biosynthesis, plants and bacteria, glutamate => heme (module M00121, complete in this genome)
1) L-Glutamate => L-Glutamyl-tRNA(Glu). tRNA(Glu) + L-Glutamate + ATP <=> L-Glutamyl-tRNA(Glu) + Diphosphate + AMP (R05578, EC 6.1.1.17). Catalysed by glutamyl-tRNA synthetase: gltX (K734_08915).
2) L-Glutamyl-tRNA(Glu) => (S)-4-Amino-5-oxopentanoate. L-Glutamyl-tRNA(Glu) + NADPH + H+ <=> (S)-4-Amino-5-oxopentanoate + tRNA(Glu) + NADP+ (R04109, EC 1.2.1.70). Catalysed by glutamyl-tRNA reductase: K734_04655.
3) (S)-4-Amino-5-oxopentanoate => 5-Aminolevulinate. 5-Aminolevulinate <=> (S)-4-Amino-5-oxopentanoate (R02272, EC 5.4.3.8). Catalysed by glutamate-1-semialdehyde 2,1-aminomutase: K734_11305.
4) 5-Aminolevulinate => Porphobilinogen. 2 5-Aminolevulinate <=> Porphobilinogen + 2 H2O (R00036, EC 4.2.1.24). Catalysed by porphobilinogen synthase: K734_11905.
5) Porphobilinogen => Hydroxymethylbilane. 4 Porphobilinogen + H2O <=> Hydroxymethylbilane + 4 Ammonia (R00084, EC 2.5.1.61). Catalysed by hydroxymethylbilane synthase: hemC (K734_12870).
6) Hydroxymethylbilane => Uroporphyrinogen III. Hydroxymethylbilane <=> Uroporphyrinogen III + H2O (R03165, EC 4.2.1.75). Catalysed by uroporphyrinogen-III synthase: K734_12875.
7) Uroporphyrinogen III => Coproporphyrinogen III. Uroporphyrinogen III <=> Coproporphyrinogen III + 4 CO2 (R03197, EC 4.1.1.37). Catalysed by uroporphyrinogen decarboxylase: K734_11610.
8) Coproporphyrinogen III => Protoporphyrinogen IX. Coproporphyrinogen III + Oxygen <=> Protoporphyrinogen IX + 2 CO2 + 2 H2O (R03220, EC 1.3.3.3). Catalysed by coproporphyrinogen III oxidase: K734_00115. Alternatively: Coproporphyrinogen III + 2 S-Adenosyl-L-methionine <=> Protoporphyrinogen IX + 2 CO2 + 2 L-Methionine + 2 5'-Deoxyadenosine (R06895, EC 1.3.98.3). Catalysed by oxygen-independent coproporphyrinogen III oxidase: K734_00950.
9) Protoporphyrinogen IX => Protoporphyrin. Protoporphyrinogen IX + 3 Acceptor <=> Protoporphyrin + 3 Reduced acceptor (R12605, EC 1.3.99.-). Catalysed by protoporphyrinogen IX oxidase: K734_11295.
10) Protoporphyrin => Heme. Protoporphyrin + Fe2+ <=> Heme + 2 H+ (R00310, EC 4.98.1.1). Catalysed by protoporphyrin/coproporphyrin ferrochelatase: K734_11815.

Further reactions
* Uroporphyrinogen III => Precorrin 2. 2 S-Adenosyl-L-methionine + Uroporphyrinogen III <=> 2 S-Adenosyl-L-homocysteine + Precorrin 2 (R03194, EC 2.1.1.107). Catalysed by uroporphyrin-III C-methyltransferase: K734_12880.
* Adenosyl cobyrinate hexaamide => Adenosyl cobinamide. ATP + Adenosyl cobyrinate hexaamide + (R)-1-Aminopropan-2-ol <=> ADP + Orthophosphate + Adenosyl cobinamide (R07302, EC 6.3.1.10). Catalysed by adenosylcobinamide-phosphate synthase: K734_02435.
* Adenosyl cobyrinate hexaamide => Adenosyl cobinamide phosphate. Adenosyl cobyrinate hexaamide + D-1-Aminopropan-2-ol O-phosphate + ATP <=> Adenosyl cobinamide phosphate + ADP + Orthophosphate (R06529, EC 6.3.1.10). Catalysed by adenosylcobinamide-phosphate synthase: K734_02435.
* Coproporphyrin III => Fe-coproporphyrin III. Fe-coproporphyrin III + 2 H+ <=> Coproporphyrin III + Fe2+ (R11329, EC 4.99.1.9). Catalysed by protoporphyrin/coproporphyrin ferrochelatase: K734_11815.
* Uroporphyrinogen I => Coproporphyrinogen I. Uroporphyrinogen I <=> Coproporphyrinogen I + 4 CO2 (R04972, EC 4.1.1.37). Catalysed by uroporphyrinogen decarboxylase: K734_11610.
* Fe2+ => Fe3+. Oxygen + 4 Fe2+ + 4 H+ <=> 4 Fe3+ + 2 H2O (R00078, EC 1.16.3.1). Catalysed by bacterioferritin: K734_05360, K734_05365.
* Heme => Heme O. Heme + H2O + trans,trans-Farnesyl diphosphate <=> Heme O + Diphosphate (R07411, EC 2.5.1.141). Catalysed by heme o synthase: K734_01265.
* Heme O => Heme A. Heme O + H2O + 2 Acceptor <=> Heme A + 2 Reduced acceptor (R07412, EC 1.17.99.9). Catalysed by heme a synthase: K734_01270.
* Heme => Biliverdin-IX-delta + Fe2+. Heme + 3 Reduced acceptor + 3 Oxygen <=> Biliverdin-IX-delta + CO + Fe2+ + 3 Acceptor + 3 H2O (R11816, EC 1.14.99.58). Catalysed by heme oxygenase (biliverdin-IX-beta and delta-forming): K734_00580.
* Heme => Biliverdin-IX-beta + Fe2+. Heme + 3 Reduced acceptor + 3 Oxygen <=> Biliverdin-IX-beta + CO + Fe2+ + 3 Acceptor + 3 H2O (R11817, EC 1.14.99.58). Catalysed by heme oxygenase (biliverdin-IX-beta and delta-forming): K734_00580.

Modules complete in this genome
* Heme biosynthesis, plants and bacteria, glutamate => heme (M00121)
